Endocytosis - Trichogramma pretiosum
KEGG pathway tpre04144
Organism: Trichogramma pretiosum (Eukaryotes > Animals > Insects > Hymenoptera)
Genes are placed on KEGG's reference pathway by orthology. The organism may not use every step.
Class: Cellular Processes > Transport and catabolism

Endocytosis is a mechanism for cells to remove ligands, nutrients, and plasma membrane (PM) proteins, and lipids from the cell surface, bringing them into the cell interior. Transmembrane proteins entering through clathrin-dependent endocytosis (CDE) have sequences in their cytoplasmic domains that bind to the APs (adaptor-related protein complexes) and enable their rapid removal from the PM. In addition to APs and clathrin, there are numerous accessory proteins including dynamin. Depending on the various proteins that enter the endosome membrane, these cargoes are sorted to distinct destinations. Some cargoes, such as nutrient receptors, are recycled back to the PM. Ubiquitylated membrane proteins, such as activated growth-factor receptors, are sorted into intraluminal vesicles and eventually end up in the lysosome lumen via multivesicular endosomes (MVEs). There are distinct mechanisms of clathrin-independent endocytosis (CIE) depending upon the cargo and the cell type.

Interactions and regulation (reference wiring, genes placed by orthology)
* babo phosphorylates Smox.
* The complex of EndoA/EndoB + Cbl binds Egfr/106660396 [FGFR3].
* The complex of lqf + Eps-15 binds Egfr/106660396 [FGFR3].
* Cbl group (Cbl, Nedd4, elgi, Smurf, Su(dx)) ubiquitinates Egfr/106660396 [FGFR3].
* Src64B phosphorylates 106658568 [CAV3].
* Vps45 binds Rbsn-5.
* Rbsn-5 binds Past1.
* Past1 binds Rip11.
* Rip11 binds Rab11.
* Vps60 binds Vps4.
* Vps4 binds Vta1.
* 106659008 [CHMP7] binds shrb.
* shrb binds ALiX.
* Chmp1 binds the complex of Vps4 + Vta1 and Vps2.
* Hrs binds Stam.
* Mvb12 binds ALiX.

Genes
* Arf51F (106649311): ADP-ribosylation factor 6 [K07941]
* PIP5K59B (106659028): phosphatidylinositol 4-phosphate 5-kinase type-1 gamma-like isoform X3 [K00889; EC 2.7.1.68]
* Pld (106656042): phospholipase D2 [K01115; EC 3.1.4.4]
* shi (106648229): dynamin isoform X1 [K01528; EC 3.6.5.5]
* Chc (106659300): clathrin heavy chain [K04646]
* AP-2alpha (106650941): AP-2 complex subunit alpha [K11824]
* AP-2mu (106654101): AP-2 complex subunit mu [K11826]
* AP-2sigma (106660077): AP-2 complex subunit sigma [K11827]
* babo (106648596): TGF-beta receptor type-1 isoform X2 [K04674; EC 2.7.11.30]
* Sara (106658453): zinc finger FYVE domain-containing protein 9 isoform X2 [K04679]
* Smox (106658411): mothers against decapentaplegic homolog 3 [K23605]
* Egfr (106648579): epidermal growth factor receptor isoform X1 [K04361; EC 2.7.10.1]
* 106660396: fibroblast growth factor receptor homolog 1-like [K05094; EC 2.7.10.1]
* Cbl (106653130): E3 ubiquitin-protein ligase CBL isoform X1 [K04707; EC 2.3.2.27]
* EndoA (106650556): endophilin-A [K11247]
* EndoB (106654450): endophilin-B1 isoform X1 [K11248]
* Amph (106648383): myc box-dependent-interacting protein 1 isoform X1 [K12562]
* lqf (106653267): epsin-2 isoform X1 [K12471]
* Eps-15 (106649189): epidermal growth factor receptor substrate 15-like 1 [K12472]
* Nedd4 (106653183): E3 ubiquitin-protein ligase Nedd-4 isoform X1 [K10591; EC 2.3.2.26]
* elgi (106658980): E3 ubiquitin-protein ligase NRDP1 [K11981; EC 2.3.2.27]
* Smurf (106654564): E3 ubiquitin-protein ligase SMURF2 isoform X1 [K04678; EC 2.3.2.26]
* Su(dx) (106648519): E3 ubiquitin-protein ligase Su(dx) [K05633; EC 2.3.2.26]
* 106649934: uncharacterized protein LOC106649934 isoform X1 [K12474]
* Dab (106656037): protein disabled isoform X1 [K12475]
* Gprk1 (106648977): G protein-coupled receptor kinase 1 isoform X1 [K00910; EC 2.7.11.15]
* Gprk2 (106660598): G protein-coupled receptor kinase 5 [K08291; EC 2.7.11.16]
* krz (106652319): beta-arrestin-1 [K04439]
* Arp2 (106658709): actin-related protein 2 isoform X1 [K17260]
* Arp3 (106658753): actin-related protein 3 [K18584]
* Arpc1 (106653018): actin-related protein 2/3 complex subunit 1A [K05757]
* Arpc2 (106651860): probable actin-related protein 2/3 complex subunit 2 isoform X1 [K05758]
* Arpc3A (106648188): actin-related protein 2/3 complex subunit 3-like [K05756]
* Arpc4 (106651704): actin-related protein 2/3 complex subunit 4 [K05755]
* Arpc5 (106657353): actin-related protein 2/3 complex subunit 5 [K05754]
* Hsc70-4 (106648008): heat shock 70 kDa protein cognate 4 [K03283]
* 106659289: heat shock 70 kDa protein cognate 4-like [K03283]
* 106656683: heat shock protein 68-like [K03283]
* SWIP (106649730): WASH complex subunit 4 [K18465]
* Strump (106651892): WASH complex subunit 5 [K18464]
* nclb (106660181): WASH complex subunit 2C isoform X1 [K18462]
* 106649799: WASH complex subunit 1 [K18461]
* CCDC53 (106652284): WASH complex subunit 3 [K18463]
* cpa (106660359): F-actin-capping protein subunit alpha [K10364]
* cpb (106660416): F-actin-capping protein subunit beta [K10365]
* Vps29 (106656648): vacuolar protein sorting-associated protein 29 [K18467]
* Vps26 (106649560): vacuolar protein sorting-associated protein 26B-like [K18466]
* Vps35 (106655553): vacuolar protein sorting-associated protein 35 [K18468]
* Snx3 (106658688): sorting nexin-12 [K17918]
* 106651674: uncharacterized protein LOC106651674 isoform X1 [K11839; EC 3.4.19.12]
* 106651416: STAM-binding protein [K11866; EC 3.4.19.12]
* Rab7 (106654457): ras-related protein rab7 [K07897; EC 3.6.5.2]
* Hrs (106656470): hepatocyte growth factor-regulated tyrosine kinase substrate [K12182]
* Stam (106650196): signal transducing adapter molecule 1 [K04705]
* TSG101 (106652844): tumor susceptibility gene 101 protein [K12183]
* Mvb12 (106650108): uncharacterized protein LOC106650108 isoform X1 [K12186]
* Vps28 (106657237): vacuolar protein sorting-associated protein 28 homolog [K12184]
* Vps37B (106653029): vacuolar protein sorting-associated protein 37B [K12185]
* Vsp37A (106655205): vacuolar protein sorting-associated protein 37A [K12185]
* lsn (106648200): vacuolar-sorting protein SNF8 [K12188]
* Vps36 (106656980): vacuolar protein-sorting-associated protein 36 [K12190]
* Vps25 (106660492): vacuolar protein-sorting-associated protein 25 [K12189]
* Vps20 (106660255): charged multivesicular body protein 6 [K12195]
* shrb (106658336): charged multivesicular body protein 4b [K12194]
* Vps24 (106648860): charged multivesicular body protein 3 [K12193]
* Vps2 (106653023): charged multivesicular body protein 2a [K12191]
* 106659008: charged multivesicular body protein 7 [K15053]
* Vps4 (106659376): vacuolar protein sorting-associated protein 4B [K12196]
* Vta1 (106655513): vacuolar protein sorting-associated protein VTA1 homolog isoform X1 [K12199]
* Chmp1 (106648003): charged multivesicular body protein 1b [K12197]
* Vps60 (106659430): charged multivesicular body protein 5 [K12198]
* Ist1 (106648001): IST1 homolog [K19476]
* ALiX (106652623): programmed cell death 6-interacting protein [K12200]
* 106653701: maspardin-like [K19367]
* Snx1 (106650905): sorting nexin-2-like [K17917]
* Snx6 (106650586): sorting nexin-6 isoform X1 [K17920]
* Src64B (106648804): tyrosine-protein kinase Src64B isoform X2 [K05704; EC 2.7.10.2]
* Rho1 (106649757): ras-like GTP-binding protein Rho1 [K04513]
* 106658568: caveolin-3-like [K12959]
* Rab5 (106650187): ras-related protein Rab-5B isoform X1 [K07888]
* Rbpn-5 (106653211): rab GTPase-binding effector protein 1 [K12480]
* Rbsn-5 (106648271): rabenosyn-5 [K12481]
* 106651345: RUN and FYVE domain-containing protein 2 isoform X1 [K12482]
* Past1 (106652336): EH domain-containing protein 1 isoform X1 [K12483]
* Vps45 (106650381): vacuolar protein sorting-associated protein 45 [K12479]
* 106650864: sorting nexin-4-like [K17919]
* Rab10 (106658458): ras-related protein Rab-10 [K07903]
* Rab8 (106648221): ras-related protein Rab-8A [K07901]
* Rab35 (106657323): ras-related protein Rab-35 [K07876]
* Rab11 (106653229): ras-related protein Rab-11A [K07904]
* Rip11 (106648796): rab11 family-interacting protein 1 [K12484]
* Khc (106653550): kinesin heavy chain isoform X1 [K10396; EC 5.6.1.3]
* nuf (106653158): rab11 family-interacting protein 4 isoform X1 [K12485]
* par-6 (106654896): partitioning defective protein 6 [K06093]
* 106653020: atypical protein kinase C-like [K06069; EC 2.7.11.13]
* 106650486: atypical protein kinase C-like isoform X2 [K06069; EC 2.7.11.13]
* 106655352: cdc42 homolog [K04393]
* 106649958: cdc42 homolog [K04393]
* 106657608: stromal membrane-associated protein 1 isoform X1 [K12486]
* Git (106656633): ARF GTPase-activating protein GIT1-like isoform X1 [K12487]
* Asap (106657368): arfGAP with SH3 domain, ANK repeat and PH domain-containing protein isoform X1 [K12488]
* ArfGAP1 (106658718): ADP-ribosylation factor GTPase-activating protein 1 isoform X1 [K12492]
* ArfGAP3 (106659895): ADP-ribosylation factor GTPase-activating protein 3 [K12493]
* Efa6 (106651642): PH and SEC7 domain-containing protein 3-like [K12494]
* siz (106649871): IQ motif and SEC7 domain-containing protein 1 isoform X3 [K12495]
* step (106652432): cytohesin-1 [K18441]
* Sec71 (106657161): brefeldin A-inhibited guanine nucleotide-exchange protein 1 isoform X3 [K18442]
* garz (106656729): Golgi-specific brefeldin A-resistance guanine nucleotide exchange factor 1 isoform X1 [K18443]
* Arf79F (106653887): ADP-ribosylation factor 1 [K07937]
* Arf102F (106658002): ADP-ribosylation factor 2 [K07939]
